S-adenosyl-L-methionine biosynthesis in Spiroplasma kunkelii CR2-3x

Class: Amino-acid biosynthesis. Proteins placed by automatic annotation (unreviewed entries).

Sub-pathway: S-adenosyl-L-methionine from L-methionine
Step 1 of 1: methionine adenosyltransferase (EC 2.5.1.6). Genes: metK (SKUN_001571, A0A0K2JIK6)
  L-methionine + ATP + H2O = S-adenosyl-L-methionine + phosphate + diphosphate [RHEA:21080]
